Organism: Caballeronia arvi. Proteins placed by automatic annotation (unreviewed entries).

Sub-pathway: (S)-tetrahydrodipicolinate from L-aspartate
Step 1 of 4: aspartate kinase (EC 2.7.2.4). Genes: AWB74_02274 (A0A158HYJ0)
  L-aspartate + ATP = 4-phospho-L-aspartate + ADP [RHEA:23776]
Step 2 of 4: aspartate-semialdehyde dehydrogenase (EC 1.2.1.11). Genes: asd (AWB74_00592, A0A158FCL2)
  L-aspartate 4-semialdehyde + phosphate + NADP(+) = 4-phospho-L-aspartate + NADPH + H(+) [RHEA:24284]
Step 3 of 4: 4-hydroxy-tetrahydrodipicolinate synthase (EC 4.3.3.7). Genes: dapA (AWB74_02254, A0A158HXW3), AWB74_02522 (A0A158IGG2), AWB74_04465 (A0A158JWT9), dapA (AWB74_04490, A0A158JY89), AWB74_05855 (A0A158KKZ6)
  L-aspartate 4-semialdehyde + pyruvate = (2S,4S)-4-hydroxy-2,3,4,5-tetrahydrodipicolinate + H2O + H(+) [RHEA:34171]
Step 4 of 4: 4-hydroxy-tetrahydrodipicolinate reductase (EC 1.17.1.8). Genes: dapB (AWB74_07215, A0A158KWW2)
  (S)-2,3,4,5-tetrahydrodipicolinate + NAD(+) + H2O = (2S,4S)-4-hydroxy-2,3,4,5-tetrahydrodipicolinate + NADH + H(+) [RHEA:35323]
  (S)-2,3,4,5-tetrahydrodipicolinate + NADP(+) + H2O = (2S,4S)-4-hydroxy-2,3,4,5-tetrahydrodipicolinate + NADPH + H(+) [RHEA:35331]

Sub-pathway: LL-2,6-diaminopimelate from (S)-tetrahydrodipicolinate (succinylase route)
Step 1 of 3: 2,3,4,5-tetrahydropyridine-2,6-dicarboxylate N-succinyltransferase (EC 2.3.1.117). Genes: dapD (AWB74_04394, A0A158JUY4)
  (S)-2,3,4,5-tetrahydrodipicolinate + succinyl-CoA + H2O = (S)-2-succinylamino-6-oxoheptanedioate + CoA [RHEA:17325]
Step 3 of 3: succinyl-diaminopimelate desuccinylase (EC 3.5.1.18). Genes: dapE (AWB74_04396, A0A158JV47)
  N-succinyl-(2S,6S)-2,6-diaminopimelate + H2O = (2S,6S)-2,6-diaminopimelate + succinate [RHEA:22608]

Sub-pathway: DL-2,6-diaminopimelate from LL-2,6-diaminopimelate
Step 1 of 1: diaminopimelate epimerase (EC 5.1.1.7). Genes: dapF (AWB74_01667, A0A158HC04)
  (2S,6S)-2,6-diaminopimelate = meso-2,6-diaminopimelate [RHEA:15393]

Sub-pathway: L-lysine from DL-2,6-diaminopimelate
Step 1 of 1: diaminopimelate decarboxylase (EC 4.1.1.20). Genes: lysA (AWB74_05128, A0A158K7W7)
  meso-2,6-diaminopimelate + H(+) = L-lysine + CO2 [RHEA:15101]

Pathway: L-lysine biosynthesis via DAP pathway (amino-acid biosynthesis) in Caballeronia arvi.
